RNA polymerase in Natrinema J7-2

Genome GCF_000281695.1 (Euryarchaeota); 9 of 16 orthologous groups present.

- RpoA, DNA-directed RNA polymerase, alpha subunit/40 kD subunit (COG0202): NJ7G_RS04680 (WP_008452729.1, 249 aa)
- RpoB, DNA-directed RNA polymerase, beta subunit/140 kD subunit (COG0085): NJ7G_RS00835 (WP_008456586.1, 609 aa), NJ7G_RS00840 (WP_008456584.1, 526 aa)
- RpoC, DNA-directed RNA polymerase, beta' subunit/160 kD subunit (COG0086): NJ7G_RS00825 (WP_008456589.1, 398 aa), NJ7G_RS00830 (WP_014862689.1, 975 aa)
- RpoF, DNA-directed RNA polymerase, subunit F (COG1460): NJ7G_RS04990 (WP_014863435.1, 118 aa)
- RpoZ, DNA-directed RNA polymerase, subunit K/omega (COG1758): NJ7G_RS04710 (WP_006184680.1, 61 aa)
- RPB5, DNA-directed RNA polymerase, subunit H, RpoH/RPB5 (COG2012): NJ7G_RS00845 (WP_006184006.1, 75 aa)
- RPB7, DNA-directed RNA polymerase, subunit E'/Rpb7 (COG1095): NJ7G_RS10535 (WP_007110506.1, 189 aa)
- RPB9, DNA-directed RNA polymerase, subunit M/Transcription elongation factor TFIIS (COG1594): NJ7G_RS05285 (WP_008453020.1, 109 aa), NJ7G_RS17075 (WP_008457223.1, 102 aa)
- RPB11, DNA-directed RNA polymerase, subunit L/RPAC2 (COG1761): NJ7G_RS12690 (WP_008458387.1, 94 aa)
Not found in this genome: RpoD (COG0568), RpoE (COG1595), RpoE (COG3343), RpoEps (COG5503), RpoN (COG1508), FliA (COG1191), RPC10 (COG1996)
